# Biotin metabolism - Candidatus Vesicomyidisocius calyptogenae
KEGG pathway vok00780
Organism: Candidatus Vesicomyidisocius calyptogenae (Prokaryotes > Bacteria > other Gammaproteobacteria > Vesicomyidisocius)
Genes are placed on KEGG's reference pathway by orthology. The organism may not use every step.
Class: Metabolism > Metabolism of cofactors and vitamins

Biotin (vitamin H or vitamin B7) is the essential cofactor of biotin-dependent carboxylases, such as pyruvate carboxylase and acetyl-CoA carboxylase. Mammals cannot synthesize biotin, while in bacteria, fungi, and plants it is synthesized from pimelate thioester through different pathways. In E. coli and many organisms, pimelate thioester is derived from malonyl-ACP. The pathway starts with the methylation to malonyl-ACP methyl ester, followed by the fatty acid chain elongation cycle to form pimeloyl-ACP methyl ester, which is then demethylated to form pimeloyl-ACP. Pimeloyl-ACP is converted to biotin through the final four steps in the biotin bicyclic ring assembly, which are conserved among biotin-producing organisms. In B. subtilis, biotin is derived from pimeloyl-ACP formed by oxidative cleavage of long-chain acyl-ACPs. Some bacteria synthesize biotin from pimeloyl-CoA derived from pimelate. Biotin is covalently attached to biotin-dependent carboxylase by biotin protein ligase, also known as holocarboxylase synthase in mammals, to form an active holocarboxylase. After degradation of the biotinylated carboxylase into biocytin, it is further degraded by biotinidase to release free biotin, which is recycled in holocarboxylase synthesis. Biotin is catabolized by beta-oxidation of the valeric acid side chain or oxidation of sulfur in the heterocyclic ring.

Pimeloyl-ACP biosynthesis, BioC-BioH pathway, malonyl-ACP => pimeloyl-ACP (module M00572, complete in this genome):
(1) Malonyl-[acyl-carrier protein] => Malonyl-[acp] methyl ester. S-Adenosyl-L-methionine + Malonyl-[acyl-carrier protein] <=> S-Adenosyl-L-homocysteine + Malonyl-[acp] methyl ester (R09543, EC 2.1.1.197). Catalysed by malonyl-CoA O-methyltransferase: bioC (COSY_0243).
(2) Malonyl-[acp] methyl ester => 3-Ketoglutaryl-[acp] methyl ester. Malonyl-[acp] methyl ester + Malonyl-[acyl-carrier protein] <=> 3-Ketoglutaryl-[acp] methyl ester + CO2 + Acyl-carrier protein (R10115, EC 2.3.1.179, 2.3.1.41). Catalysed by 3-oxoacyl-[acyl-carrier-protein] synthase I: fabB (COSY_0900); 3-oxoacyl-[acyl-carrier-protein] synthase II: fabF (COSY_0521).
(3) 3-Ketoglutaryl-[acp] methyl ester => 3-Hydroxyglutaryl-[acp] methyl ester. 3-Ketoglutaryl-[acp] methyl ester + NADPH + H+ <=> 3-Hydroxyglutaryl-[acp] methyl ester + NADP+ (R10116, EC 1.1.1.100). Catalysed by 3-oxoacyl-[acyl-carrier protein] reductase: fabG (COSY_0822).
(4) 3-Hydroxyglutaryl-[acp] methyl ester => Enoylglutaryl-[acp] methyl ester. 3-Hydroxyglutaryl-[acp] methyl ester <=> Enoylglutaryl-[acp] methyl ester + H2O (R10117, EC 4.2.1.59). Catalysed by 3-hydroxyacyl-[acyl-carrier-protein] dehydratase: fabZ (COSY_0509).
(5) Enoylglutaryl-[acp] methyl ester => Glutaryl-[acp] methyl ester. Enoylglutaryl-[acp] methyl ester + NADPH + H+ <=> Glutaryl-[acp] methyl ester + NADP+ (R10118, EC 1.3.1.10). Catalysed by enoyl-[acyl-carrier protein] reductase I: fabI (COSY_0600).
(6) Glutaryl-[acp] methyl ester => 3-Ketopimeloyl-[acp] methyl ester. Glutaryl-[acp] methyl ester + Malonyl-[acyl-carrier protein] <=> 3-Ketopimeloyl-[acp] methyl ester + CO2 + Acyl-carrier protein (R10119, EC 2.3.1.179, 2.3.1.41). Catalysed by 3-oxoacyl-[acyl-carrier-protein] synthase I: fabB; 3-oxoacyl-[acyl-carrier-protein] synthase II: fabF.
(7) 3-Ketopimeloyl-[acp] methyl ester => 3-Hydroxypimeloyl-[acp] methyl ester. 3-Ketopimeloyl-[acp] methyl ester + NADPH + H+ <=> 3-Hydroxypimeloyl-[acp] methyl ester + NADP+ (R10120, EC 1.1.1.100). Catalysed by 3-oxoacyl-[acyl-carrier protein] reductase: fabG.
(8) 3-Hydroxypimeloyl-[acp] methyl ester => Enoylpimeloyl-[acp] methyl ester. 3-Hydroxypimeloyl-[acp] methyl ester <=> Enoylpimeloyl-[acp] methyl ester + H2O (R10121, EC 4.2.1.59). Catalysed by 3-hydroxyacyl-[acyl-carrier-protein] dehydratase: fabZ.
(9) Enoylpimeloyl-[acp] methyl ester => Pimeloyl-[acyl-carrier protein] methyl ester. Enoylpimeloyl-[acp] methyl ester + NADPH + H+ <=> Pimeloyl-[acyl-carrier protein] methyl ester + NADP+ (R10122, EC 1.3.1.10). Catalysed by enoyl-[acyl-carrier protein] reductase I: fabI.
(10) Pimeloyl-[acyl-carrier protein] methyl ester => Pimeloyl-[acyl-carrier protein]. Pimeloyl-[acyl-carrier protein] methyl ester + H2O <=> Pimeloyl-[acyl-carrier protein] + Methanol (R09725, EC 3.1.1.85). Catalysed by pimeloyl-[acyl-carrier protein] methyl ester esterase: bioH (COSY_0761).

Biotin biosynthesis, pimeloyl-ACP/CoA => biotin (module M00123, complete in this genome):
(1) Pimeloyl-[acyl-carrier protein] => 8-Amino-7-oxononanoate. Pimeloyl-[acyl-carrier protein] + L-Alanine <=> 8-Amino-7-oxononanoate + Acyl-carrier protein + CO2 (R10124, EC 2.3.1.47). Catalysed by 8-amino-7-oxononanoate synthase: bioF (COSY_0760).
(2) New starting compound: Pimeloyl-CoA => 8-Amino-7-oxononanoate. Pimeloyl-CoA + L-Alanine <=> 8-Amino-7-oxononanoate + CoA + CO2 (R03210, EC 2.3.1.47). Catalysed by 8-amino-7-oxononanoate synthase: bioF.
(3) 8-Amino-7-oxononanoate => 7,8-Diaminononanoate. S-Adenosyl-L-methionine + 8-Amino-7-oxononanoate <=> S-Adenosyl-4-methylthio-2-oxobutanoate + 7,8-Diaminononanoate (R03231, EC 2.6.1.62). Catalysed by adenosylmethionine---8-amino-7-oxononanoate aminotransferase: bioA (COSY_0123).
(4) 7,8-Diaminononanoate => Dethiobiotin. ATP + 7,8-Diaminononanoate + CO2 <=> ADP + Orthophosphate + Dethiobiotin (R03182, EC 6.3.3.3). Catalysed by dethiobiotin synthetase: bioD (COSY_0007).
(5) Dethiobiotin => Biotin. Dethiobiotin + Sulfur donor + 2 S-Adenosyl-L-methionine + 2 e- + 2 H+ <=> Biotin + 2 L-Methionine + 2 5'-Deoxyadenosine (R01078, EC 2.8.1.6). Catalysed by biotin synthase: bioB (COSY_0459).

Further reactions:
* 8-Amino-7-(carboxyamino)nonanoate => Dethiobiotin. 8-Amino-7-(carboxyamino)nonanoate + ATP <=> Dethiobiotin + ADP + Orthophosphate (R12934, EC 6.3.3.3). Catalysed by dethiobiotin synthetase: bioD.
* Biotin => Biotinyl-5'-AMP. ATP + Biotin <=> Diphosphate + Biotinyl-5'-AMP (R01074, EC 6.3.4.15). Catalysed by BirA family transcriptional regulator, biotin operon repressor / biotin---[acetyl-CoA-carboxylase] ligase: birA (COSY_0880).
* Biotinyl-5'-AMP => Holo-[carboxylase]. Biotinyl-5'-AMP + Apo-[carboxylase] <=> AMP + Holo-[carboxylase] (R05145, EC 6.3.4.15). Catalysed by BirA family transcriptional regulator, biotin operon repressor / biotin---[acetyl-CoA-carboxylase] ligase: birA.

Modules complete in this genome:
* Biotin biosynthesis, pimeloyl-ACP/CoA => biotin (M00123)
* Pimeloyl-ACP biosynthesis, BioC-BioH pathway, malonyl-ACP => pimeloyl-ACP (M00572)
